A KEGG organism pathway
Organism: Empedobacter brevis (Prokaryotes > Bacteria > Bacteroidota > Empedobacter)
Derived from the reference map by orthology, which does not show that the pathway is active here.

Reaction sequence 1:
(1) D-Glucose 1-phosphate => dTDP-glucose. dTTP + D-Glucose 1-phosphate <=> Diphosphate + dTDP-glucose (R02328, EC 2.7.7.24). Catalysed by glucose-1-phosphate thymidylyltransferase: F0358_03955, rfbA (F0358_04230).
(2) dTDP-glucose => dTDP-4-oxo-6-deoxy-D-glucose. dTDP-glucose <=> dTDP-4-oxo-6-deoxy-D-glucose + H2O (R06513, EC 4.2.1.46). Catalysed by dTDP-glucose 4,6-dehydratase: rfbB (F0358_02390), rfbB (F0358_04215).
(3) dTDP-4-oxo-6-deoxy-D-glucose <=> dTDP-4-dehydro-beta-L-rhamnose (R06514, EC 5.1.3.13). Catalysed by dTDP-4-dehydrorhamnose 3,5-epimerase: rfbC (F0358_04235).
(4) dTDP-4-dehydro-beta-L-rhamnose => dTDP-L-rhamnose. dTDP-L-rhamnose + NADP+ <=> dTDP-4-dehydro-beta-L-rhamnose + NADPH + H+ (R02777, EC 1.1.1.133). Catalysed by dTDP-4-dehydrorhamnose reductase: rfbD (F0358_03840).

Further reactions:
D-Glucose 1-phosphate <=> D-Glucose 6-phosphate (R08639, EC 5.4.2.2). Catalysed by phosphoglucomutase: F0358_02070.

This pathway is Streptomycin biosynthesis - Empedobacter brevis.
KEGG pathway ebv00521
Class: Metabolism > Biosynthesis of other secondary metabolites

Streptomycin is an aminocyclitol-aminoglycoside antibiotic produced by Streptomyces griseus. Streptomycin consists of aminocyclitol (streptidine), 6-deoxyhexose (streptose), and N-methyl-L-glucosamine moieties, which are formed by independent biosynthetic pathways. All of the moieties are derived from D-glucose. The streptidine moiety is synthesized via myo-inositol, which is then oxidized at C-1 and transaminated to give scyllo-inosamine. After phosphorylation, the compound is transamidinated by arginine. The same procedure is repeated at the C-3 position. The streptose moiety is made from D-glucose via a dTDP-glucose pathway. The exact biosynthetic route for the N-methyl-L-glucosamine moiety is unknown, though the biosynthetic gene cluster have been proposed.

Modules complete in this genome:
dTDP-L-Rha biosynthesis, Glc-1P => dTDP-L-Rha (M00793)
